EMBL GEMs Massilia namucuonensis CGMCC 1 11014: Aromatic Compound degradation
Organism: Massilia namucuonensis CGMCC 1 11014
8 reactions and 8 genes.
The model file names no subsystems; reactions are grouped by the subsystem or pathway that their identifiers have in BiGG, VMH, KEGG or MetaCyc, so a group may be only a fragment of its pathway.

1. 4-hydroxybenzoate--coenzyme A ligase (BCOALIG2), EC 6.2.1.27
   4-Hydroxybenzoate + ATP + CoA → AMP + Diphosphate + 4 hydroxybenoyl CoA  (cytosol)
   Genes: WP_093555275.1

2. 4-hydroxybenzoylCoA reducatse (4HBZR)
   6 H+ + 4 hydroxybenoyl CoA + Ferredoxin (reduced form 4:2) → H2O + Benzoyl-CoA + Ferredoxin (oxidized form 4:2)  (cytosol)
   Genes: WP_093556450.1 and WP_093556562.1 and WP_093556563.1

3. Benzoylsuccinyl-CoA thiolase (BSCT)
   CoA + 4 H+ + O-Succinylbenzoyl-CoA ⇌ Succinyl-CoA + Benzoyl-CoA  (cytosol)

4. Succinyl:benzoate CoA transferase (SUCBZT1)
   4 H+ + Succinyl-CoA + Benzoate ⇌ Succinate + Benzoyl-CoA  (cytosol)
   Genes: WP_093557124.1

5. Succinyl:4-hydroxybenzoate CoA transferase (SUCBZT2)
   4-Hydroxybenzoate + Succinyl-CoA ⇌ Succinate + 4 hydroxybenoyl CoA  (cytosol)
   Genes: WP_093557124.1

6. Benzyl alcohol dehydrogenase (BZALDH), EC 1.1.1.90
   NAD+ + Benzyl alcohol ⇌ H+ + NADH + Benzaldehyde  (cytosol)
   Genes: WP_093557217.1 or WP_093558817.1

7. Benzaldehyde dehydrogenase (BZDH), EC 1.2.1.29
   H2O + NAD+ + Benzaldehyde → 2 H+ + NADH + Benzoate  (cytosol)
   Genes: WP_093557791.1

8. Benzoate CoA ligase (BCOALIG), EC 6.2.1.25
   ATP + CoA + 4 H+ + Benzoate → AMP + Diphosphate + Benzoyl-CoA  (cytosol)
   Genes: WP_093555275.1